A KEGG organism pathway
Organism: Camponotus floridanus (Florida carpenter ant) (Eukaryotes > Animals > Insects > Hymenoptera)
The steps and any description are KEGG's general ones. This genome's genes are matched to them by orthology.

Reaction sequence 1 (genes listed for only part of it):
1. L-Tryptophan => 5-Hydroxy-L-tryptophan. Tetrahydrobiopterin + L-Tryptophan + Oxygen <=> 5-Hydroxy-L-tryptophan + Dihydrobiopterin + H2O (R01814, EC 1.14.16.4). Catalysed by tryptophan 5-monooxygenase: Trhn (105251016).
2. 5-Hydroxy-L-tryptophan => Serotonin. 5-Hydroxy-L-tryptophan <=> Serotonin + CO2 (R02701, EC 4.1.1.28). Catalysed by aromatic-L-amino-acid/L-tryptophan decarboxylase: 105254413, 105254416.
3. Serotonin => N-Acetylserotonin. Reaction R02911. No gene is listed for this step.
4. N-Acetylserotonin => Melatonin. Reaction R03130. No gene is listed for this step.

Further reactions:
  L-Tryptophan => L-Formylkynurenine. L-Tryptophan + Oxygen <=> L-Formylkynurenine (R00678, EC 1.13.11.11). Catalysed by tryptophan 2,3-dioxygenase: vermilion (105256711).
  L-Formylkynurenine => L-Kynurenine. L-Formylkynurenine + H2O <=> Formate + L-Kynurenine (R01959, EC 3.5.1.9). Catalysed by arylformamidase: KFase (105253611).
  L-Kynurenine => 3-Hydroxy-L-kynurenine. L-Kynurenine + Oxygen + NADPH + H+ <=> 3-Hydroxy-L-kynurenine + NADP+ + H2O (R01960, EC 1.14.13.9). Catalysed by kynurenine 3-monooxygenase: cn (105252320).
  L-Tryptophan => Tryptamine. L-Tryptophan <=> Tryptamine + CO2 (R00685, EC 4.1.1.105, 4.1.1.28). Catalysed by aromatic-L-amino-acid/L-tryptophan decarboxylase: 105254413, 105254416.
  3-Hydroxyanthranilate => Cinnavalininate. 2 3-Hydroxyanthranilate + 4 Oxygen <=> Cinnavalininate + 2 Superoxide + 2 Hydrogen peroxide + 2 H+ (R02670, EC 1.11.1.6). Catalysed by catalase: Cat (105253259).
  Indole-3-acetaldehyde => Indole-3-acetate. Indole-3-acetaldehyde + NAD+ + H2O <=> Indole-3-acetate + NADH + H+ (R02678, EC 1.2.1.3). Catalysed by aldehyde dehydrogenase (NAD+): Aldh (105251959), 105252397; aldehyde dehydrogenase family 7 member A1: Aldh7A1 (105258160).
  Formylanthranilate => Anthranilate. Formylanthranilate + H2O <=> Formate + Anthranilate (R00988, EC 3.5.1.9). Catalysed by arylformamidase: KFase.
  L-Kynurenine => 4-(2-Aminophenyl)-2,4-dioxobutanoate. L-Kynurenine + 2-Oxoglutarate <=> 4-(2-Aminophenyl)-2,4-dioxobutanoate + L-Glutamate (R01956, EC 2.6.1.7). Catalysed by kynurenine---oxoglutarate transaminase / cysteine-S-conjugate beta-lyase / glutamine---phenylpyruvate transaminase: 105252539, 112638491; kynurenine/2-aminoadipate aminotransferase: 105248140, 105248141, 105256158, 105259526.
  3-Hydroxy-L-kynurenine => 4-(2-Amino-3-hydroxyphenyl)-2,4-dioxobutanoate. 3-Hydroxy-L-kynurenine + 2-Oxoglutarate <=> 4-(2-Amino-3-hydroxyphenyl)-2,4-dioxobutanoate + L-Glutamate (R04171, EC 2.6.1.7). Catalysed by kynurenine---oxoglutarate transaminase / cysteine-S-conjugate beta-lyase / glutamine---phenylpyruvate transaminase: 105252539, 112638491; kynurenine/2-aminoadipate aminotransferase: 105248140, 105248141, 105256158, 105259526.
  2-Oxoadipate => Glutaryl-CoA. 2-Oxoadipate + CoA + NAD+ <=> Glutaryl-CoA + CO2 + NADH + H+ (R01933, EC 1.2.1.-). Catalysed by dihydrolipoyl dehydrogenase: 105252531; 2-oxoglutarate dehydrogenase E2 component (dihydrolipoamide succinyltransferase): 105253840; 2-oxoadipate dehydrogenase E1 component: 105254757.
  Glutaryl-CoA => Crotonoyl-CoA. Glutaryl-CoA + Electron-transferring flavoprotein <=> Crotonoyl-CoA + Reduced electron-transferring flavoprotein + CO2 (R02488, EC 1.3.8.6). Catalysed by glutaryl-CoA dehydrogenase: 105252500.
  Crotonoyl-CoA => (S)-3-Hydroxybutanoyl-CoA. (S)-3-Hydroxybutanoyl-CoA <=> Crotonoyl-CoA + H2O (R03026, EC 4.2.1.17). Catalysed by enoyl-CoA hydratase: Echs1 (105258707); enoyl-CoA hydratase / long-chain 3-hydroxyacyl-CoA dehydrogenase: Mtpalpha (105254374).
  Acetoacetyl-CoA => Acetyl-CoA. 2 Acetyl-CoA <=> CoA + Acetoacetyl-CoA (R00238, EC 2.3.1.9). Catalysed by acetyl-CoA C-acetyltransferase: Acat2 (105248279), Acat1 (105249205).
  5-Hydroxy-N-formylkynurenine => 5-Hydroxykynurenine. 5-Hydroxy-N-formylkynurenine + H2O <=> 5-Hydroxykynurenine + Formate (R04911, EC 3.5.1.9). Catalysed by arylformamidase: KFase.
  5-Hydroxykynurenine => 5-Hydroxykynurenamine. 5-Hydroxykynurenamine + CO2 <=> 5-Hydroxykynurenine (R04909, EC 4.1.1.28). Catalysed by aromatic-L-amino-acid/L-tryptophan decarboxylase: 105254413, 105254416.
  5-Hydroxyindoleacetaldehyde => 5-Hydroxyindoleacetate. 5-Hydroxyindoleacetaldehyde + NAD+ + H2O <=> 5-Hydroxyindoleacetate + H+ + NADH (R04903, EC 1.2.1.3). Catalysed by aldehyde dehydrogenase (NAD+): Aldh, 105252397; aldehyde dehydrogenase family 7 member A1: Aldh7A1.

This pathway is Tryptophan metabolism - Camponotus floridanus (Florida carpenter ant).
KEGG pathway cfo00380
Class: Metabolism > Amino acid metabolism
